Organism: Candidatus Aquirickettsiella gammari. Proteins placed by automatic annotation (unreviewed entries).

Member: long-chain-acyl-CoA dehydrogenase (EC 1.3.8.8); medium-chain acyl-CoA dehydrogenase (EC 1.3.8.7). Genes: CFE62_002510 (A0A370CIG5)
  a long-chain 2,3-saturated fatty acyl-CoA + oxidized [electron-transfer flavoprotein] + H(+) = a long-chain (2E)-enoyl-CoA + reduced [electron-transfer flavoprotein] [RHEA:17721]
  a medium-chain 2,3-saturated fatty acyl-CoA + oxidized [electron-transfer flavoprotein] + H(+) = a medium-chain (2E)-enoyl-CoA + reduced [electron-transfer flavoprotein] [RHEA:14477]
Member: 3-hydroxyacyl-CoA dehydrogenase (EC 1.1.1.35). Genes: CFE62_002500 (A0A370CK08)
  a (3S)-3-hydroxyacyl-CoA + NAD(+) = a 3-oxoacyl-CoA + NADH + H(+) [RHEA:22432]

Pathway: fatty acid beta-oxidation (lipid metabolism) in Candidatus Aquirickettsiella gammari.
